# One carbon pool by folate - Streptomyces qaidamensis
KEGG pathway stsi00670
Organism: Streptomyces qaidamensis (Prokaryotes > Bacteria > Actinomycetota > Streptomyces)
Genes are placed on KEGG's reference pathway by orthology. The organism may not use every step.
Class: Metabolism > Metabolism of cofactors and vitamins

## Methionine degradation (module M00035, complete in this genome)
Step 1: L-Methionine => S-Adenosyl-L-methionine. Orthophosphate + Diphosphate + S-Adenosyl-L-methionine <=> ATP + L-Methionine + H2O (R00177, EC 2.5.1.6). Catalysed by S-adenosylmethionine synthetase: A4E84_07230.
Step 2: S-Adenosyl-L-methionine => S-Adenosyl-L-homocysteine. S-Adenosyl-L-methionine + DNA cytosine <=> S-Adenosyl-L-homocysteine + 5-Methylcytosine in DNA (R04858, EC 2.1.1.37). Catalysed by DNA (cytosine-5)-methyltransferase 1: A4E84_22245.
Step 3: S-Adenosyl-L-homocysteine => L-Homocysteine. S-Adenosyl-L-homocysteine + H2O <=> Adenosine + L-Homocysteine (R00192, EC 3.13.2.1). Catalysed by adenosylhomocysteinase: A4E84_15890.
Step 4: L-Serine + L-Homocysteine => L-Cystathionine. L-Serine + L-Homocysteine <=> L-Cystathionine + H2O (R01290, EC 4.2.1.22). Catalysed by cystathionine beta-synthase: A4E84_16190.

## Betaine biosynthesis, choline => betaine (module M00555, complete in this genome)
Step 1: Choline => Betaine aldehyde. Choline + Acceptor <=> Betaine aldehyde + Reduced acceptor (R01025, EC 1.1.99.1). Catalysed by choline dehydrogenase: A4E84_39310.
Step 2: Betaine aldehyde => Betaine. Betaine aldehyde + NAD+ + H2O <=> Betaine + NADH + 2 H+ (R02565, EC 1.2.1.8). Catalysed by betaine-aldehyde dehydrogenase: A4E84_24940, A4E84_28915, A4E84_28955, A4E84_30975, A4E84_39315. Alternatively: Betaine aldehyde + NADP+ + H2O <=> Betaine + NADPH + 2 H+ (R02566, EC 1.2.1.8). Catalysed by betaine-aldehyde dehydrogenase: A4E84_24940, A4E84_28915, A4E84_28955, A4E84_30975, A4E84_39315.

## C1-unit interconversion, prokaryotes (module M00140, partly present)
Step 1: Tetrahydrofolate <=> 5,10-Methylenetetrahydrofolate. 5,10-Methylenetetrahydrofolate + Glycine + H2O <=> Tetrahydrofolate + L-Serine (R00945, EC 2.1.2.1). Catalysed by glycine hydroxymethyltransferase: A4E84_25030, A4E84_27390, A4E84_27970, A4E84_39345.
Step 2: 5,10-Methylenetetrahydrofolate <=> 5,10-Methenyltetrahydrofolate. 5,10-Methylenetetrahydrofolate + NADP+ <=> 5,10-Methenyltetrahydrofolate + NADPH (R01220, EC 1.5.1.5). Catalysed by methylenetetrahydrofolate dehydrogenase (NADP+) / methenyltetrahydrofolate cyclohydrolase: A4E84_24920, A4E84_39340.
Step 3: 5,10-Methenyltetrahydrofolate <=> 10-Formyltetrahydrofolate. 5,10-Methenyltetrahydrofolate + H2O <=> 10-Formyltetrahydrofolate + H+ (R01655, EC 3.5.4.9). Catalysed by methylenetetrahydrofolate dehydrogenase (NADP+) / methenyltetrahydrofolate cyclohydrolase: A4E84_24920, A4E84_39340.
Step 4: 10-Formyltetrahydrofolate <=> Tetrahydrofolate. Reaction R00943. No gene is listed for this step.

## Further reactions
- L-Cystathionine => L-Cysteine. L-Cystathionine + H2O <=> L-Cysteine + Ammonia + 2-Oxobutanoate (R01001, EC 4.4.1.1). Catalysed by cystathionine gamma-lyase: A4E84_19865.
- Tetrahydrofolate + N,N-Dimethylglycine => 5,10-Methylenetetrahydrofolate + Sarcosine. N,N-Dimethylglycine + Tetrahydrofolate + Oxygen <=> Sarcosine + 5,10-Methylenetetrahydrofolate + Hydrogen peroxide (R01564, EC 1.5.3.10). Catalysed by dimethylglycine oxidase: A4E84_39335.
- 5-Methyltetrahydrofolate <=> Tetrahydrofolate. 5-Methyltetrahydrofolate + L-Homocysteine <=> Tetrahydrofolate + L-Methionine (R00946, EC 2.1.1.13). Catalysed by 5-methyltetrahydrofolate--homocysteine methyltransferase: A4E84_08260.
- Tetrahydrofolate <=> 5,10-Methylenetetrahydrofolate. [Protein]-S8-aminomethyldihydrolipoyllysine + Tetrahydrofolate <=> Dihydrolipoylprotein + 5,10-Methylenetetrahydrofolate + Ammonia (R04125, EC 2.1.2.10). Catalysed by glycine cleavage system T protein (aminomethyltransferase): A4E84_27980.
- 5,10-Methylenetetrahydrofolate <=> Tetrahydrofolate. 5,10-Methylenetetrahydrofolate + dUMP + NADPH + H+ <=> Tetrahydrofolate + dTMP + NADP+ (R06613, EC 2.1.1.148). Catalysed by thymidylate synthase (FAD): A4E84_29315.
- 5,10-Methylenetetrahydrofolate => 5-Methyltetrahydrofolate. 5-Methyltetrahydrofolate + NAD+ <=> 5,10-Methylenetetrahydrofolate + NADH + H+ (R07168, EC 1.5.1.54). Catalysed by methylenetetrahydrofolate reductase (NADH): A4E84_10865.
- 5,10-Methenyltetrahydrofolate => Folinic acid. Folinic acid <=> 5,10-Methenyltetrahydrofolate + H2O (R02300, EC 2.1.2.10). Catalysed by glycine cleavage system T protein (aminomethyltransferase): A4E84_27980.
- Folinic acid => 5,10-Methenyltetrahydrofolate. ATP + Folinic acid + H+ <=> ADP + Orthophosphate + 5,10-Methenyltetrahydrofolate (R02301, EC 6.3.3.2). Catalysed by 5-formyltetrahydrofolate cyclo-ligase: A4E84_16755.
- 5,10-Methenyltetrahydrofolate => Tetrahydrofolate. 5'-Phosphoribosylglycinamide + 5,10-Methenyltetrahydrofolate + H2O <=> 5'-Phosphoribosyl-N-formylglycinamide + Tetrahydrofolate (R04326, EC 2.1.2.2). Catalysed by phosphoribosylglycinamide formyltransferase 1: A4E84_24890.
- 10-Formyltetrahydrofolate => Tetrahydrofolate. 10-Formyltetrahydrofolate + H2O <=> Formate + Tetrahydrofolate (R00944, EC 3.5.1.10). Catalysed by formyltetrahydrofolate deformylase: purU (A4E84_17580), purU (A4E84_39370).
- 10-Formyltetrahydrofolate <=> Tetrahydrofolate. 10-Formyltetrahydrofolate + 5'-Phosphoribosylglycinamide <=> Tetrahydrofolate + 5'-Phosphoribosyl-N-formylglycinamide (R04325, EC 2.1.2.2). Catalysed by phosphoribosylglycinamide formyltransferase 1: A4E84_24890.
- 10-Formyltetrahydrofolate <=> Tetrahydrofolate. 10-Formyltetrahydrofolate + 1-(5'-Phosphoribosyl)-5-amino-4-imidazolecarboxamide <=> Tetrahydrofolate + 1-(5'-Phosphoribosyl)-5-formamido-4-imidazolecarboxamide (R04560, EC 2.1.2.3). Catalysed by phosphoribosylaminoimidazolecarboxamide formyltransferase / IMP cyclohydrolase: purH (A4E84_24895).
- L-Homocysteine => L-Methionine. S-Methyl-L-methionine + L-Homocysteine <=> 2 L-Methionine (R11063, EC 2.1.1.10). Catalysed by homocysteine S-methyltransferase: A4E84_31550.

## Other genes on the map
- A4E84_06745: glycine dehydrogenase (aminomethyl-transferring) [K00281; EC 1.4.4.2]
- A4E84_11285: dihydrolipoyl dehydrogenase [K00382; EC 1.8.1.4]
- A4E84_31260: dihydrolipoyl dehydrogenase [K00382; EC 1.8.1.4]
- A4E84_27975: glycine cleavage system protein H [K02437]

## Modules complete in this genome
- Methionine degradation (M00035)
- Cysteine biosynthesis, homocysteine + serine => cysteine (M00338)
- Betaine biosynthesis, choline => betaine (M00555)
- Glycine cleavage system (M00621)
